Organism: Gemmobacter megaterium. Proteins placed by automatic annotation (unreviewed entries).

Sub-pathway: alpha-ribazole from 5,6-dimethylbenzimidazole
Step 1 of 2: nicotinate-nucleotide--dimethylbenzimidazole phosphoribosyltransferase (EC 2.4.2.21). Genes: cobT (SAMN05421774_105136, A0A1N7PCV6)
  5,6-dimethylbenzimidazole + nicotinate beta-D-ribonucleotide = alpha-ribazole 5'-phosphate + nicotinate + H(+) [RHEA:11196]

Pathway: alpha-ribazole biosynthesis (nucleoside biosynthesis) in Gemmobacter megaterium.
